Isoprenoid biosynthesis in Chitinibacter bivalviorum 2T18

Genome GCF_013403565.1 (Betaproteobacteria); 9 of 18 orthologous groups present.

- GpsA, Glycerol-3-phosphate dehydrogenase (COG0240; EC 1.1.1.94): HQ393_RS03855 (WP_179357539.1, 330 aa)
  (1) sn-glycerol 3-phosphate + NAD(+) = dihydroxyacetone phosphate + NADH + H(+). (2) sn-glycerol 3-phosphate + NADP(+) = dihydroxyacetone phosphate + NADPH + H(+)
- Idi, Isopentenyldiphosphate isomerase (COG1443; EC 5.3.3.2): HQ393_RS04440 (WP_179357645.1, 262 aa)
  isopentenyl diphosphate = dimethylallyl diphosphate
- Dxr, 1-deoxy-D-xylulose 5-phosphate reductoisomerase (COG0743; EC 1.1.1.267): HQ393_RS06220 (WP_179357967.1, 401 aa)
  2-C-methyl-D-erythritol 4-phosphate + NADP(+) = 1-deoxy-D-xylulose 5-phosphate + NADPH + H(+)
- IspA, Geranylgeranyl pyrophosphate synthase (COG0142; EC 2.5.1.10): HQ393_RS02510 (WP_179357293.1, 301 aa), HQ393_RS10730 (WP_246308010.1, 320 aa)
  isopentenyl diphosphate + (2E)-geranyl diphosphate = (2E,6E)-farnesyl diphosphate + diphosphate
- IspD, 2-C-methyl-D-erythritol 4-phosphate cytidylyltransferase (COG1211; EC 2.7.7.60): HQ393_RS09335 (WP_179354948.1, 239 aa)
  2-C-methyl-D-erythritol 4-phosphate + CTP + H(+) = 4-CDP-2-C-methyl-D-erythritol + diphosphate
- IspE, 4-diphosphocytidyl-2-C-methyl-D-erythritol 2-phosphate synthase (COG1947; EC 2.7.1.148): HQ393_RS12030 (WP_179355407.1, 300 aa)
  4-CDP-2-C-methyl-D-erythritol + ATP = 4-CDP-2-C-methyl-D-erythritol 2-phosphate + ADP + H(+)
- IspF, 2-C-methyl-D-erythritol 2,4-cyclodiphosphate synthase (COG0245; EC 4.6.1.12): HQ393_RS01130 (WP_179357040.1, 161 aa)
  4-CDP-2-C-methyl-D-erythritol 2-phosphate = 2-C-methyl-D-erythritol 2,4-cyclic diphosphate + CMP
- IspG, 4-hydroxy-3-methylbut-2-enyl diphosphate synthase IspG/GcpE (COG0821; EC 1.17.7.1;EC 1.17.7.3): HQ393_RS06405 (WP_179358003.1, 424 aa)
  (2E)-4-hydroxy-3-methylbut-2-enyl diphosphate + 2 oxidized [2Fe-2S]-[ferredoxin] + H2O = 2-C-methyl-D-erythritol 2,4-cyclic diphosphate + 2 reduced [2Fe-2S]-[ferredoxin] + H(+); (2E)-4-hydroxy-3-methylbut-2-enyl diphosphate + oxidized [flavodoxin] + H2O + 2 H(+) = 2-C-methyl-D-erythritol 2,4-cyclic diphosphate + reduced [flavodoxin]
- IspH, 4-Hydroxy-3-methylbut-2-enyl diphosphate reductase IspH (COG0761; EC 1.17.7.4): HQ393_RS04300 (WP_179357618.1, 306 aa)
  (1) isopentenyl diphosphate + 2 oxidized [2Fe-2S]-[ferredoxin] + H2O = (2E)-4-hydroxy-3-methylbut-2-enyl diphosphate + 2 reduced [2Fe-2S]-[ferredoxin] + 2 H(+). (2) dimethylallyl diphosphate + 2 oxidized [2Fe-2S]-[ferredoxin] + H2O = (2E)-4-hydroxy-3-methylbut-2-enyl diphosphate + 2 reduced [2Fe-2S]-[ferredoxin] + 2 H(+)
Not found in this genome: GlpA (COG0578), DAK1 (COG2376), GldA (COG0371), PksG (COG3425), HMG1 (COG1257), ERG12 (COG1577), ERG8 (COG3890), MVD1 (COG3407), LldD (COG1304)
